DSG3
Organism: Macaca mulatta

Receptors in cell-cell communication lists:
1. DSC1: listed by ConnectomeDB2025; inferred from the human pair; PMID 27298358
2. DSC2: listed by ConnectomeDB2025; inferred from the human pair; PMID 27298358
3. DSG3: listed by ConnectomeDB2025; inferred from the human pair; PMID 21098030